A KEGG organism pathway
Organism: Streptomyces noursei ZPM (Prokaryotes > Bacteria > Actinomycetota > Streptomyces)
Derived from the reference map by orthology, which does not show that the pathway is active here.

Reaction sequence 1 (genes listed for only part of it):
1) GTP => 2,5-Diamino-6-(5-phospho-D-ribosylamino)pyrimidin-4(3H)-one. GTP + 4 H2O <=> Formate + 2,5-Diamino-6-(5-phospho-D-ribosylamino)pyrimidin-4(3H)-one + 2 Orthophosphate (R00425, EC 3.5.4.25). Catalysed by GTP cyclohydrolase II: SAZ_41455; 3,4-dihydroxy 2-butanone 4-phosphate synthase / GTP cyclohydrolase II: SAZ_10045.
2) 2,5-Diamino-6-(5-phospho-D-ribosylamino)pyrimidin-4(3H)-one => 5-Amino-6-(5'-phosphoribosylamino)uracil. 2,5-Diamino-6-(5-phospho-D-ribosylamino)pyrimidin-4(3H)-one + H2O <=> 5-Amino-6-(5'-phosphoribosylamino)uracil + Ammonia (R03459, EC 3.5.4.26). Catalysed by diaminohydroxyphosphoribosylaminopyrimidine deaminase / 5-amino-6-(5-phosphoribosylamino)uracil reductase: SAZ_10060.
3) 5-Amino-6-(5'-phosphoribosylamino)uracil => 5-Amino-6-(5'-phospho-D-ribitylamino)uracil. 5-Amino-6-(5'-phospho-D-ribitylamino)uracil + NADP+ <=> 5-Amino-6-(5'-phosphoribosylamino)uracil + NADPH + H+ (R03458, EC 1.1.1.193). Catalysed by diaminohydroxyphosphoribosylaminopyrimidine deaminase / 5-amino-6-(5-phosphoribosylamino)uracil reductase: SAZ_10060.
4) 5-Amino-6-(5'-phospho-D-ribitylamino)uracil => 5-Amino-6-(1-D-ribitylamino)uracil. Reaction R07280. No gene is listed for this step.
5) New starting compound: D-Ribulose 5-phosphate => L-3,4-Dihydroxybutan-2-one 4-phosphate. D-Ribulose 5-phosphate <=> L-3,4-Dihydroxybutan-2-one 4-phosphate + Formate (R07281, EC 4.1.99.12). Catalysed by 3,4-dihydroxy 2-butanone 4-phosphate synthase / GTP cyclohydrolase II: SAZ_10045.
6) 5-Amino-6-(1-D-ribitylamino)uracil + L-3,4-Dihydroxybutan-2-one 4-phosphate => 6,7-Dimethyl-8-(D-ribityl)lumazine. 5-Amino-6-(1-D-ribitylamino)uracil + L-3,4-Dihydroxybutan-2-one 4-phosphate <=> 6,7-Dimethyl-8-(D-ribityl)lumazine + 2 H2O + Orthophosphate (R04457, EC 2.5.1.78). Catalysed by 6,7-dimethyl-8-ribityllumazine synthase: SAZ_10040.
7) 6,7-Dimethyl-8-(D-ribityl)lumazine => Riboflavin. 2 6,7-Dimethyl-8-(D-ribityl)lumazine <=> Riboflavin + 5-Amino-6-(1-D-ribitylamino)uracil (R00066, EC 2.5.1.9). Catalysed by riboflavin synthase: SAZ_10055.
8) Riboflavin => FMN. ATP + Riboflavin <=> ADP + FMN (R00549, EC 2.7.1.26). Catalysed by riboflavin kinase / FMN adenylyltransferase: SAZ_30675.
9) FMN => FAD. ATP + FMN <=> Diphosphate + FAD (R00161, EC 2.7.7.2). Catalysed by riboflavin kinase / FMN adenylyltransferase: SAZ_30675.

Further reactions:
- FMN => Riboflavin. FMN + H2O <=> Riboflavin + Orthophosphate (R00548, EC 3.1.3.2). Catalysed by tartrate-resistant acid phosphatase type 5: SAZ_35505.
- Dimethylallyl phosphate + Reduced FMN => Prenylated FMNH2. Dimethylallyl phosphate + Reduced FMN <=> Prenylated FMNH2 + Orthophosphate (R11225, EC 2.5.1.129). Catalysed by flavin prenyltransferase: SAZ_03645, SAZ_20745.
- FMN => Reduced FMN. Reduced FMN + NADP+ <=> FMN + NADPH + H+ (R05706, EC 1.5.1.38). Catalysed by FMN reductase: SAZ_41985.

Compounds on the reference map, across all species:
FAD; GTP; FMN; D-Ribulose 5-phosphate; Dimethylallyl diphosphate; Riboflavin; Ribitol; Reduced riboflavin; 5-Amino-6-(5'-phosphoribosylamino)uracil; 2,5-Diamino-6-(5-phospho-D-ribosylamino)pyrimidin-4(3H)-one; FADH2; Prenol; Lumichrome; Reduced FMN; Dimethylbenzimidazole; 6,7-Dimethyl-8-(D-ribityl)lumazine; 5-Amino-6-(5'-phospho-D-ribitylamino)uracil; 5-Amino-6-(1-D-ribitylamino)uracil; 7-Hydroxy-6-methyl-8-ribityllumazine; L-3,4-Dihydroxybutan-2-one 4-phosphate; 2-Amino-5-formylamino-6-(5-phospho-D-ribosylamino)pyrimidin-4(3H)-one; 2,5-Diamino-6-(5-phospho-D-ribitylamino)pyrimidin-4(3H)-one; Dimethylallyl phosphate; Prenylated FMNH2

This pathway is Riboflavin metabolism - Streptomyces noursei ZPM.
KEGG pathway sall00740
Class: Metabolism > Metabolism of cofactors and vitamins

Related pathways:
- Pentose phosphate pathway; Pentose and glucuronate interconversions; Purine metabolism; Porphyrin metabolism; Terpenoid backbone biosynthesis
